Asparagine biosynthesis in Dysgonomonas HDW5A

Genome GCF_011299555.1 (Bacteroidota); 2 of 2 orthologous groups present.

- AsnA, Asparagine synthetase A (COG2502; EC 6.3.1.1): G7050_RS07665 (WP_166113536.1, 345 aa)
- AsnB, Asparagine synthetase B (glutamine-hydrolyzing) (COG0367; EC 6.3.5.4): G7050_RS15600 (WP_166117118.1, 556 aa)
